Benzoate degradation - Kosakonia cowanii
KEGG pathway kco00362
Organism: Kosakonia cowanii (Prokaryotes > Bacteria > Enterobacteria > Kosakonia)
The steps and any description are KEGG's general ones. This genome's genes are matched to them by orthology.
Class: Metabolism > Xenobiotics biodegradation and metabolism

Reactions:
2-Oxo-2,3-dihydrofuran-5-acetate => 3-Oxoadipate. 2-Oxo-2,3-dihydrofuran-5-acetate + H2O <=> 3-Oxoadipate (R02991, EC 3.1.1.24). Catalysed by 3-oxoadipate enol-lactonase: BWI95_21615.
Cyclohexane-1-carboxylate => trans-4-Hydroxycyclohexanecarboxylate. Cyclohexane-1-carboxylate + 2 Reduced ferredoxin + Oxygen + 2 H+ <=> trans-4-Hydroxycyclohexanecarboxylate + 2 Oxidized ferredoxin + H2O (R13327, EC 1.14.15.40). Catalysed by ferredoxin, 2Fe-2S: BWI95_00370.
2-Hydroxymuconate <=> gamma-Oxalocrotonate (R03966, EC 5.3.2.6). Catalysed by 4-oxalocrotonate tautomerase: BWI95_16075, BWI95_22075.
3-Oxoadipyl-CoA => Succinyl-CoA + Acetyl-CoA. Succinyl-CoA + Acetyl-CoA <=> CoA + 3-Oxoadipyl-CoA (R00829, EC 2.3.1.16). Catalysed by acetyl-CoA acyltransferase: BWI95_21270, BWI95_22605.
3-Hydroxypimeloyl-CoA => 3-Oxopimeloyl-CoA. 3-Hydroxypimeloyl-CoA + NAD+ <=> 3-Oxopimeloyl-CoA + NADH + H+ (R05305, EC 1.1.1.35). Catalysed by 3-hydroxyacyl-CoA dehydrogenase / enoyl-CoA hydratase / 3-hydroxybutyryl-CoA epimerase: BWI95_21265; 3-hydroxyacyl-CoA dehydrogenase / enoyl-CoA hydratase / 3-hydroxybutyryl-CoA epimerase / enoyl-CoA isomerase: BWI95_22600.
3-Oxopimeloyl-CoA => Glutaryl-CoA. 3-Oxopimeloyl-CoA + CoA <=> Glutaryl-CoA + Acetyl-CoA (R05586, EC 2.3.1.16). Catalysed by acetyl-CoA acyltransferase: BWI95_21270, BWI95_22605.
Crotonoyl-CoA => (S)-3-Hydroxybutanoyl-CoA. (S)-3-Hydroxybutanoyl-CoA <=> Crotonoyl-CoA + H2O (R03026, EC 4.2.1.17). Catalysed by 3-hydroxyacyl-CoA dehydrogenase / enoyl-CoA hydratase / 3-hydroxybutyryl-CoA epimerase: BWI95_21265; 3-hydroxyacyl-CoA dehydrogenase / enoyl-CoA hydratase / 3-hydroxybutyryl-CoA epimerase / enoyl-CoA isomerase: BWI95_22600.
Acetoacetyl-CoA => Acetyl-CoA. 2 Acetyl-CoA <=> CoA + Acetoacetyl-CoA (R00238, EC 2.3.1.16, 2.3.1.9). Catalysed by acetyl-CoA C-acetyltransferase: BWI95_05815; acetyl-CoA acyltransferase: BWI95_21270, BWI95_22605.
